Type III secretion system in Bacillus licheniformis DSM 13 ATCC 14580

Genome GCF_000008425.1 (Bacilli); 6 of 37 orthologous groups present.

- FlgN, Flagellar biosynthesis/type III secretory pathway chaperone FlgN (COG3418): BLI_RS18615 (WP_003185711.1, 158 aa)
- MltE, Lytic murein transglycosylase or regulatory protein (may contain LysM/invasin domain), includes type III secretion system proteins IagB/IpgF/YsaH (COG0741): BLI_RS06220 (WP_011197774.1, 217 aa)
- SctL, Flagellar biosynthesis/Type III secretion system stator protein FliH/YscL/OrgB/HrpE, SctL family (COG1317): BLI_RS09110 (WP_011201651.1, 255 aa)
- SctN, Flagellar biosynthesis/Type III secretion system ATPase FliI/YscN/InvC/EscN, SctN family (COG1157): BLI_RS09115 (WP_003181774.1, 438 aa)
- SctQ, Flagellar biosynthesis/Type III secretion system protein FliN/YscQ/SpaO/HrcQ, SctQ family (COG1886): BLI_RS09160 (WP_003181794.1, 377 aa)
- YlqH, Type III secretion system substrate exporter, FlhB-like (COG2257): BLI_RS09035 (WP_003181737.1, 93 aa)
Not found in this genome: LcrH (COG6021), LcrQ (COG6030), SctA (COG6009), SctB (COG6010), SctD (COG6011), SctE (COG5613), SctF (COG6012), SctG (COG3126), SctI (COG6013), SctJ (COG4669), SctK (COG6014), SctO (COG6015), SctP (COG6016), SctR (COG4790), SctS (COG4794), SctT (COG4791), SctU (COG4792), SctV (COG4789), SctW (COG6017), SycN (COG6023), TyeA (COG6024), YopE (COG6025), YopH (COG5599), YopM (COG4886), YopP (COG6026), YopR (COG6028), YopT (COG6029), YscB (COG6020), YscE (COG6019), YscG (COG6018), YscX (COG6022)
